A KEGG organism pathway
Organism: Beutenbergia cavernae (Prokaryotes > Bacteria > Actinomycetota > Beutenbergia)
Projected from a reference pathway through KEGG orthologs, so not all of it need apply to this organism.

Reaction sequence 1 (genes listed for only part of it)
(1) Acetyl-CoA <=> Malonyl-CoA. ATP + Acetyl-CoA + HCO3- <=> ADP + Orthophosphate + Malonyl-CoA (R00742, EC 6.4.1.2). Catalysed by acetyl-CoA/propionyl-CoA/long-chain acyl-CoA carboxylase, biotin carboxylase, biotin carboxyl carrier protein: Bcav_1137.
(2) Malonyl-CoA => Malonyl-[acyl-carrier protein]. Malonyl-CoA + Acyl-carrier protein <=> CoA + Malonyl-[acyl-carrier protein] (R01626, EC 2.3.1.39). Catalysed by [acyl-carrier-protein] S-malonyltransferase: Bcav_1807.
(3) From the substrate of step 1: Acetyl-CoA => Acetyl-[acyl-carrier protein]. Reaction R01624. No gene is listed for this step.
(4) Acetyl-[acyl-carrier protein] + Malonyl-[acyl-carrier protein] => Acetoacetyl-[acp]. Acetyl-[acyl-carrier protein] + Malonyl-[acyl-carrier protein] <=> Acetoacetyl-[acp] + CO2 + Acyl-carrier protein (R04355, EC 2.3.1.179). Catalysed by 3-oxoacyl-[acyl-carrier-protein] synthase II: Bcav_1804.
- Alternative to steps 3-4: Acetyl-CoA + Malonyl-[acyl-carrier protein] => Acetoacetyl-[acp]. Acetyl-CoA + Malonyl-[acyl-carrier protein] <=> Acetoacetyl-[acp] + CoA + CO2 (R10707, EC 2.3.1.180). Catalysed by 3-oxoacyl-[acyl-carrier-protein] synthase III: Bcav_1806.

Further reactions
- Acetoacetyl-[acp] <=> (3R)-3-Hydroxybutanoyl-[acyl-carrier protein]. (3R)-3-Hydroxybutanoyl-[acyl-carrier protein] + NADP+ <=> Acetoacetyl-[acp] + NADPH + H+ (R04533, EC 1.1.1.100). Catalysed by 3-oxoacyl-[acyl-carrier protein] reductase: Bcav_3586, Bcav_4193, Bcav_2376.
- Butyryl-[acp] + Malonyl-[acyl-carrier protein] => 3-Oxohexanoyl-[acp]. Butyryl-[acp] + Malonyl-[acyl-carrier protein] <=> 3-Oxohexanoyl-[acp] + CO2 + Acyl-carrier protein (R04952, EC 2.3.1.179). Catalysed by 3-oxoacyl-[acyl-carrier-protein] synthase II: Bcav_1804.
- 3-Oxohexanoyl-[acp] <=> (3R)-3-Hydroxyhexanoyl-[acyl-carrier protein]. (3R)-3-Hydroxyhexanoyl-[acyl-carrier protein] + NADP+ <=> 3-Oxohexanoyl-[acp] + NADPH + H+ (R04953, EC 1.1.1.100). Catalysed by 3-oxoacyl-[acyl-carrier protein] reductase: Bcav_3586, Bcav_4193, Bcav_2376.
- Hexanoyl-[acp] + Malonyl-[acyl-carrier protein] => 3-Oxooctanoyl-[acp]. Hexanoyl-[acp] + Malonyl-[acyl-carrier protein] <=> 3-Oxooctanoyl-[acp] + CO2 + Acyl-carrier protein (R04957, EC 2.3.1.179). Catalysed by 3-oxoacyl-[acyl-carrier-protein] synthase II: Bcav_1804.
- 3-Oxooctanoyl-[acp] <=> (3R)-3-Hydroxyoctanoyl-[acyl-carrier protein]. (3R)-3-Hydroxyoctanoyl-[acyl-carrier protein] + NADP+ <=> 3-Oxooctanoyl-[acp] + NADPH + H+ (R04536, EC 1.1.1.100). Catalysed by 3-oxoacyl-[acyl-carrier protein] reductase: Bcav_3586, Bcav_4193, Bcav_2376.
- Octanoyl-[acp] + Malonyl-[acyl-carrier protein] => 3-Oxodecanoyl-[acp]. Octanoyl-[acp] + Malonyl-[acyl-carrier protein] <=> 3-Oxodecanoyl-[acp] + CO2 + Acyl-carrier protein (R04960, EC 2.3.1.179). Catalysed by 3-oxoacyl-[acyl-carrier-protein] synthase II: Bcav_1804.
- 3-Oxodecanoyl-[acp] <=> (3R)-3-Hydroxydecanoyl-[acyl-carrier protein]. (3R)-3-Hydroxydecanoyl-[acyl-carrier protein] + NADP+ <=> 3-Oxodecanoyl-[acp] + NADPH (R04534, EC 1.1.1.100). Catalysed by 3-oxoacyl-[acyl-carrier protein] reductase: Bcav_3586, Bcav_4193, Bcav_2376.
- Decanoyl-[acp] + Malonyl-[acyl-carrier protein] => 3-Oxododecanoyl-[acp]. Decanoyl-[acp] + Malonyl-[acyl-carrier protein] <=> 3-Oxododecanoyl-[acp] + CO2 + Acyl-carrier protein (R04963, EC 2.3.1.179). Catalysed by 3-oxoacyl-[acyl-carrier-protein] synthase II: Bcav_1804.
- 3-Oxododecanoyl-[acp] <=> (3R)-3-Hydroxydodecanoyl-[acyl-carrier protein]. (3R)-3-Hydroxydodecanoyl-[acyl-carrier protein] + NADP+ <=> 3-Oxododecanoyl-[acp] + NADPH + H+ (R04964, EC 1.1.1.100). Catalysed by 3-oxoacyl-[acyl-carrier protein] reductase: Bcav_3586, Bcav_4193, Bcav_2376.
- Dodecanoyl-[acyl-carrier protein] + Malonyl-[acyl-carrier protein] => 3-Oxotetradecanoyl-[acp]. Dodecanoyl-[acyl-carrier protein] + Malonyl-[acyl-carrier protein] <=> 3-Oxotetradecanoyl-[acp] + CO2 + Acyl-carrier protein (R04726, EC 2.3.1.179). Catalysed by 3-oxoacyl-[acyl-carrier-protein] synthase II: Bcav_1804.
- 3-Oxotetradecanoyl-[acp] <=> (3R)-3-Hydroxytetradecanoyl-[acyl-carrier protein]. (3R)-3-Hydroxytetradecanoyl-[acyl-carrier protein] + NADP+ <=> 3-Oxotetradecanoyl-[acp] + NADPH + H+ (R04566, EC 1.1.1.100). Catalysed by 3-oxoacyl-[acyl-carrier protein] reductase: Bcav_3586, Bcav_4193, Bcav_2376.
- Tetradecanoyl-[acp] + Malonyl-[acyl-carrier protein] => 3-Oxohexadecanoyl-[acp]. Tetradecanoyl-[acp] + Malonyl-[acyl-carrier protein] <=> 3-Oxohexadecanoyl-[acp] + CO2 + Acyl-carrier protein (R04968, EC 2.3.1.179). Catalysed by 3-oxoacyl-[acyl-carrier-protein] synthase II: Bcav_1804.
- 3-Oxohexadecanoyl-[acp] <=> (3R)-3-Hydroxypalmitoyl-[acyl-carrier protein]. (3R)-3-Hydroxypalmitoyl-[acyl-carrier protein] + NADP+ <=> 3-Oxohexadecanoyl-[acp] + NADPH + H+ (R04543, EC 1.1.1.100). Catalysed by 3-oxoacyl-[acyl-carrier protein] reductase: Bcav_3586, Bcav_4193, Bcav_2376.
- Hexadecanoic acid => Palmitoyl-CoA. ATP + Hexadecanoic acid + CoA <=> AMP + Palmitoyl-CoA + Diphosphate (R01280, EC 6.2.1.3). Catalysed by long-chain-fatty-acid---CoA ligase: Bcav_2594, Bcav_1901.
- Acyl-[acyl-carrier protein] + Malonyl-[acyl-carrier protein] => 3-Oxoacyl-[acyl-carrier protein]. Acyl-[acyl-carrier protein] + Malonyl-[acyl-carrier protein] <=> 3-Oxoacyl-[acyl-carrier protein] + CO2 + Acyl-carrier protein (R02768, EC 2.3.1.179). Catalysed by 3-oxoacyl-[acyl-carrier-protein] synthase II: Bcav_1804.
- 3-Oxoacyl-[acyl-carrier protein] <=> (3R)-3-Hydroxyacyl-[acyl-carrier protein]. (3R)-3-Hydroxyacyl-[acyl-carrier protein] + NADP+ <=> 3-Oxoacyl-[acyl-carrier protein] + NADPH + H+ (R02767, EC 1.1.1.100). Catalysed by 3-oxoacyl-[acyl-carrier protein] reductase: Bcav_3586, Bcav_4193, Bcav_2376.
- Hexadecanoyl-[acp] + Malonyl-[acyl-carrier protein] => 3-Oxostearoyl-[acp]. Hexadecanoyl-[acp] + Malonyl-[acyl-carrier protein] <=> 3-Oxostearoyl-[acp] + Acyl-carrier protein + CO2 (R07762, EC 2.3.1.179). Catalysed by 3-oxoacyl-[acyl-carrier-protein] synthase II: Bcav_1804.
- 3-Oxostearoyl-[acp] <=> (3R)-3-Hydroxyoctadecanoyl-[acyl-carrier protein]. 3-Oxostearoyl-[acp] + NADPH + H+ <=> (3R)-3-Hydroxyoctadecanoyl-[acyl-carrier protein] + NADP+ (R07763, EC 1.1.1.100). Catalysed by 3-oxoacyl-[acyl-carrier protein] reductase: Bcav_3586, Bcav_4193, Bcav_2376.
- Long-chain fatty acid => Long-chain acyl-CoA. ATP + Long-chain fatty acid + CoA <=> AMP + Diphosphate + Long-chain acyl-CoA (R00390, EC 6.2.1.3). Catalysed by long-chain-fatty-acid---CoA ligase: Bcav_2594, Bcav_1901.

Compounds on the reference map, across all species
Acetyl-CoA; Malonyl-CoA; Palmitoyl-CoA; Acyl-[acyl-carrier protein]; Acyl-carrier protein; Hexadecanoic acid; Malonate; Long-chain fatty acid; 3-Oxoacyl-[acyl-carrier protein]; trans-2,3-Dehydroacyl-[acyl-carrier protein]; (9Z)-Octadecenoic acid; Oleoyl-[acyl-carrier protein]; Malonyl-[acyl-carrier protein]; (3R)-3-Hydroxyacyl-[acyl-carrier protein]; Octadecanoic acid; Decanoic acid; Dodecanoic acid; Long-chain acyl-CoA; Acetyl-[acyl-carrier protein]; Octadecanoyl-[acyl-carrier protein]; cis-Dec-3-enoyl-[acp]; But-2-enoyl-[acyl-carrier protein]; (3R)-3-Hydroxybutanoyl-[acyl-carrier protein]; (3R)-3-Hydroxydecanoyl-[acyl-carrier protein]; (3R)-3-Hydroxyoctanoyl-[acyl-carrier protein]; (3R)-3-Hydroxypalmitoyl-[acyl-carrier protein]; (3R)-3-Hydroxytetradecanoyl-[acyl-carrier protein]; Dodecanoyl-[acyl-carrier protein]; Acetoacetyl-[acp]; Butyryl-[acp]; 3-Oxohexanoyl-[acp]; (3R)-3-Hydroxyhexanoyl-[acyl-carrier protein]; trans-Hex-2-enoyl-[acp]; Hexanoyl-[acp]; 3-Oxooctanoyl-[acp]; trans-Oct-2-enoyl-[acp]; Octanoyl-[acp]; 3-Oxodecanoyl-[acp]; trans-Dec-2-enoyl-[acp]; Decanoyl-[acp]; 3-Oxododecanoyl-[acp]; (3R)-3-Hydroxydodecanoyl-[acyl-carrier protein]; trans-Dodec-2-enoyl-[acp]; 3-Oxotetradecanoyl-[acp]; trans-Tetradec-2-enoyl-[acp]; Tetradecanoyl-[acp]; 3-Oxohexadecanoyl-[acp]; trans-Hexadec-2-enoyl-[acp]; Hexadecanoyl-[acp]; Octanoic acid; Tetradecanoic acid; (9Z)-Hexadecenoic acid; 3-Oxostearoyl-[acp]; (3R)-3-Hydroxyoctadecanoyl-[acyl-carrier protein]; (2E)-Octadecenoyl-[acp]; Hexadecenoyl-[acyl-carrier protein]; Long-chain acyl-[acyl-carrier protein]; n-7 Unsaturated acyl-[acyl-carrier protein]

The pathway described above: Fatty acid biosynthesis - Beutenbergia cavernae
KEGG pathway bcv00061
Class: Metabolism > Lipid metabolism

Modules complete in this genome
- beta-Oxidation, acyl-CoA synthesis (M00086)

Related pathways
- Citrate cycle (TCA cycle); Fatty acid degradation; beta-Alanine metabolism; Glycerolipid metabolism; Glycerophospholipid metabolism; Pyruvate metabolism; Lipoic acid metabolism
